One subsystem of EMBL GEMs Lactobacillus aviarius subsp aviarius DSM 20655, a genome-scale metabolic model of Lactobacillus aviarius subsp aviarius DSM 20655: 7 reactions and 6 genes.
The model file names no subsystems; reactions are grouped by the subsystem or pathway that their identifiers have in BiGG, VMH, KEGG or MetaCyc, so a group may be only a fragment of its pathway.

reaction | equation | compartment | EC | gene rule | PMID
Acetyl-CoA C-acetyltransferase | 2 Acetyl-CoA ⇌ Acetoacetyl-CoA + CoA | cytosol | 2.3.1.9 | - | -
Acetyl-CoA carboxylase | Acetyl-CoA + ATP + Bicarbonate → ADP + H+ + Malonyl-CoA + Phosphate | cytosol | 6.4.1.2 | - | -
Malonyl-CoA-ACP transacylase | Acyl carrier protein + Malonyl-CoA ⇌ CoA + Malonyl-[acyl-carrier protein] | cytosol | 2.3.1.86 | WP_057826702.1 or WP_057827638.1 or (WP_057827638.1 and WP_057827930.1) | -
Beta-ketoacyl-ACP synthase | Acetyl-ACP + H+ + Malonyl-[acyl-carrier protein] → Acyl carrier protein + Acetoacetyl-ACP + CO2 | cytosol | 2.3.1.86 | WP_057826803.1 or WP_057827640.1 | -
Acetyl-CoA ACP transacylase | Acyl carrier protein + Acetyl-CoA ⇌ Acetyl-ACP + CoA | cytosol | 2.3.1.86 | WP_057826803.1 or (WP_057827636.1 and WP_057827930.1) | -
Beta-ketoacyl-ACP synthase (2) | Acetyl-CoA + H+ + Malonyl-[acyl-carrier protein] → Acetoacetyl-ACP + CO2 + CoA | cytosol | 2.3.1.180 | WP_057826803.1 or WP_057827636.1 | -
Malonyl-ACP decarboxylase | H+ + Malonyl-[acyl-carrier protein] → Acetyl-ACP + CO2 | cytosol | 4.1.1.87 | WP_057826803.1 | -

Subsystem: Membrane Lipid Metabolism